Organism: Streptococcus penaeicida. Proteins placed by automatic annotation (unreviewed entries).

Other members. Genes: AT575_04685 (A0A2N8LCF1), AT575_04675 (A0A2N8LCF3), dltC (AT575_04680, A0A2N8LCF6)

Pathway: lipoteichoic acid biosynthesis (cell wall biogenesis) in Streptococcus penaeicida.
